One subsystem of 1769779.3 (emmamglass/ProbioticsAndWomensHealth), a genome-scale metabolic model of Microbulbifer aggregans: 4 reactions and 8 genes.
The model file names no subsystems; reactions are grouped by the subsystem or pathway that their identifiers have in BiGG, VMH, KEGG or MetaCyc, so a group may be only a fragment of its pathway.
Gene identifiers with a prefix, such as micc:AUP74_01822, appear to be sequence matches in KEGG and can belong to other species.

1. (5-L-Glutamyl)-Peptide:Taurine 5-Glutamyltransferase, EC 2.3.2.2
   Taurine + (5-L-Glutamyl)-peptide ⇌ 5-Glutamyl-taurine + Peptide  (cytosol)
   Genes: micc:AUP74_01822 or micc:AUP74_02046 or micc:AUP74_00803 or maga:Mag101_05500

2. Acetate Kinase (Ec:2.7.2.1), EC 2.7.2.15
   ATP + Acetate ⇌ ADP + Acetylphosphate  (cytosol)
   Genes: achr:C2U31_11105 or micc:AUP74_02599

3. Acetyl-Coa:Phosphate Acetyltransferase, EC 2.3.1.8
   Phosphate + Acetyl-CoA ⇌ CoA + Acetylphosphate  (cytosol)
   Genes: micc:AUP74_02600

4. sulfoacetaldehyde:NAD+ oxidoreductase, EC 1.2.1.73
   Sulfoacetaldehyde + H2O + NAD ⇌ Sulfoacetate + NADH + 2 H+  (cytosol)
   Genes: ag:EAR61922

Subsystem: Taurine and hypotaurine metabolism